# Protein modification > lipidation > glycophosphatidylinositol (GPI) anchor addition > GPI pre-assembly > phosphodiesterase (PIG-O)

Organism: Olea europaea
Source: MapMan bin assignment (PLAZA 5.0)

Genes assigned to this bin (1):
- Oeu028192.1

Identifier: 18.3.4.1.8
Parent bin: Protein modification > lipidation > glycophosphatidylinositol (GPI) anchor addition > GPI pre-assembly
